A KEGG organism pathway
Organism: Pontivivens ytuae (Prokaryotes > Bacteria > Alphaproteobacteria > Pontivivens)
Projected from a reference pathway through KEGG orthologs, so not all of it need apply to this organism.

## Reactions
* L-Selenocysteine => L-Alanine + Hydrogen selenide. L-Selenocysteine + Reduced acceptor <=> Hydrogen selenide + L-Alanine + Acceptor (R03599, EC 4.4.1.16). Catalysed by cysteine desulfurase / selenocysteine lyase: I0K15_18410.
* Hydrogen selenide => Selenophosphoric acid. ATP + Hydrogen selenide + H2O <=> AMP + Selenophosphoric acid + Orthophosphate (R03595, EC 2.7.9.3). Catalysed by selenide, water dikinase: selD (I0K15_03740).
* Selenate => Adenylyl selenate. ATP + Selenate <=> Diphosphate + Adenylyl selenate (R04929, EC 2.7.7.4). Catalysed by sulfate adenylyltransferase: I0K15_03870.
* L-Selenocysteine => L-Selenocystathionine. O-Phosphorylhomoserine + L-Selenocysteine <=> L-Selenocystathionine + Orthophosphate (R04944, EC 2.5.1.48). Catalysed by cystathionine gamma-synthase: I0K15_17245.
* L-Selenocystathionine => Selenohomocysteine. L-Selenocystathionine + H2O <=> Selenohomocysteine + Ammonia + Pyruvate (R04941, EC 4.4.1.13). Catalysed by cysteine-S-conjugate beta-lyase: I0K15_17055.
* Selenohomocysteine => L-Selenomethionine. Selenohomocysteine + 5-Methyltetrahydropteroyltri-L-glutamate <=> L-Selenomethionine + Tetrahydropteroyltri-L-glutamate (R09365, EC 2.1.1.13, 2.1.1.14). Catalysed by 5-methyltetrahydrofolate--homocysteine methyltransferase: I0K15_17180, bmt (I0K15_17700); 5-methyltetrahydropteroyltriglutamate--homocysteine methyltransferase: I0K15_20690.
* L-Selenomethionine => Selenomethionyl-tRNA(Met). ATP + L-Selenomethionine + tRNA(Met) <=> AMP + Diphosphate + Selenomethionyl-tRNA(Met) (R04773, EC 6.1.1.10). Catalysed by methionyl-tRNA synthetase: I0K15_16080.
* L-Selenocysteine => L-Selenocystathionine. O-Succinyl-L-homoserine + L-Selenocysteine <=> L-Selenocystathionine + Succinate (R04946, EC 2.5.1.48). Catalysed by cystathionine gamma-synthase: I0K15_17245.
* Selenite => Hydrogen selenide. Hydrogen selenide + 3 NADP+ + 3 H2O <=> Selenite + 3 NADPH + 5 H+ (R03596, EC 1.8.1.9). Catalysed by thioredoxin reductase (NADPH): I0K15_00085, trxB (I0K15_03860), I0K15_09720, I0K15_20435.
* Methylselenic acid => Methaneselenol. 2 NADPH + 2 H+ + Methylselenic acid <=> 2 NADP+ + 2 H2O + Methaneselenol (R09372, EC 1.8.1.9). Catalysed by thioredoxin reductase (NADPH): I0K15_00085, trxB, I0K15_09720, I0K15_20435.

Name of this pathway: Selenocompound metabolism - Pontivivens ytuae
KEGG pathway poz00450
Class: Metabolism > Metabolism of other amino acids
